L-rhamnose metabolism in Palleronia aestuarii

Class: Carbohydrate metabolism. Proteins placed by automatic annotation (unreviewed entries).

Member: L-rhamnose mutarotase (EC 5.1.3.32). Genes: rhaM (LX81_03119, A0A2W7N058)
  alpha-L-rhamnose = beta-L-rhamnose [RHEA:25584]
